Organism: Solanum lycopersicum
Source: MapMan bin assignment (MapMan store resource 539)

Genes assigned to this bin (1):
- yp_009430470.1

MapMan bin: Cellular respiration > oxidative phosphorylation > NADH dehydrogenase complex > module P (proton translocation) > component ND4/NQO13
Identifier: 2.4.1.3.4
Parent bin: Cellular respiration > oxidative phosphorylation > NADH dehydrogenase complex > module P (proton translocation)
